# AA53G00676 targets

Organism: Aethionema arabicum
Source: PlantRegMap
Method: promoter motif matches that lie in conserved elements or pass the FunTFBS conservation filter

Targets with a functional binding site (FunTFBS) (43):
AA26G00480, AA32G01034, AA56G00063, AA717G00002, AA87G00210, AA53G00881, AA43G00013, AA62G00015, AA10G00192, AA26G00222, AA40G00320, AA102G00056, AA218G00009, AA33G00181, AA19G00322, AA32G00276, AA44G00673, AA32G00033, AA3G00251, AA44G00141, AA81G00024, AA3G00140, AA15G00326, AA57G00245, AA65G00132,
AA11G00147, AA43G00010, AA33G00281, AA21G00020, AA3G00141, AA40G00112, AA53G00904, AA586G00004, AA57G00331, AA169G00009, AA32G00398, AA40G00045, AA60G00108, AA57G00393, AA32G00526, AA57G00138, AA18G00230, AA32G00448

Targets with a motif in a conserved element (152):
AA102G00012, AA102G00013, AA10G00131, AA10G00135, AA10G00386, AA10G00387, AA10G00417, AA118G00045, AA119G00013, AA122G00004, AA12G00050, AA12G00219, AA132G00003, AA13G00024, AA13G00087, AA13G00098, AA13G00120, AA1576G00001, AA16G00026, AA17G00005, AA17G00051, AA17G00089, AA198G00009, AA19G00125, AA19G00162,
AA19G00177, AA19G00195, AA19G00212, AA19G00371, AA19G00452, AA1G00170, AA1G00178, AA207G00003, AA21G00040, AA21G00108, AA21G00114, AA21G00185, AA22G00111, AA232G00006, AA264G00001, AA26G00066, AA26G00364, AA26G00479, AA26G00636, AA26G00703, AA271G00003, AA2G00156, AA2G00206, AA30G00065, AA30G00073,
AA30G00079, AA30G00150, AA30G00184, AA30G00347, AA317G00001, AA31G00022, AA31G00146, AA31G00754, AA31G00760, AA31G00805, AA31G00811, AA32G00022, AA32G00114, AA32G00170, AA32G00331, AA32G00344, AA32G00348, AA32G00372, AA32G00389, AA32G00572, AA32G00631, AA32G00656, AA32G00733, AA32G00845, AA32G00912,
AA32G01030, AA32G01080, AA32G01095, AA33G00042, AA33G00131, AA37G00029, AA37G00097, AA38G00011, AA38G00052, AA38G00105, AA38G00109, AA39G00008, AA39G00123, AA39G00196, AA39G00409, AA39G00610, AA39G00683, AA3G00018, AA3G00105, AA40G00382, AA40G00578, AA41G00016, AA423G00001, AA44G00008, AA44G00326,
AA44G00331, AA44G00333, AA44G00356, AA44G00608, AA44G00698, AA46G00070, AA46G00135, AA4G00284, AA50G00063, AA53G00363, AA53G00574, AA53G00588, AA53G00648, AA53G00817, AA53G00887, AA53G01034, AA53G01143, AA53G01202, AA53G01204, AA53G01405, AA54G00039, AA54G00229, AA54G00347, AA54G00369, AA57G00270,
AA57G00326, AA5G00152, AA5G00171, AA5G00190, AA60G00149, AA60G00159, AA60G00195, AA61G00056, AA61G00178, AA61G00240, AA61G00314, AA61G00386, AA61G00514, AA6G00274, AA6G00275, AA75G00045, AA78G00043, AA7G00084, AA85G00002, AA87G00025, AA87G00252, AA92G00007, AA93G00125, AA93G00126, AA9G00071,
AA9G00166, AA9G00171
